One subsystem of EMBL GEMs Sinorhizobium meliloti 1021, a genome-scale metabolic model of Sinorhizobium meliloti 1021: 5 reactions and 10 genes.
The model file names no subsystems; reactions are grouped by the subsystem or pathway that their identifiers have in BiGG, VMH, KEGG or MetaCyc, so a group may be only a fragment of its pathway.

1. Glutamine synthetase, EC 6.3.1.2
   ATP + L-Glutamate + Ammonium → ADP + L-Glutamine + H+ + Phosphate  (cytosol)
   Genes: NP_384196.1 or NP_385746.1 or NP_386613.1 or NP_437977.1

2. Glutaminase, EC 6.3.5.5
   L-Glutamine + H2O → L-Glutamate + Ammonium  (cytosol)
   Genes: NP_385892.1 or NP_386903.1

3. Glutamate dehydrogenase  NAD, EC 1.4.1.4
   L-Glutamate + H2O + NAD+ → 2-Oxoglutarate + H+ + NADH + Ammonium  (cytosol)
   Genes: NP_387426.1

4. Glutamate dehydrogenase (NADP), EC 1.4.1.4
   L-Glutamate + H2O + NADP+ ⇌ 2-Oxoglutarate + H+ + NADPH + Ammonium  (cytosol)
   Genes: NP_435368.1

5. Glutamate synthase (NADPH), EC 1.4.1.13
   2-Oxoglutarate + L-Glutamine + H+ + NADPH → 2 L-Glutamate + NADP+  (cytosol)
   Genes: NP_386916.2 and NP_386917.1

Genes: NP_384196.1, NP_385746.1, NP_386613.1, NP_437977.1, NP_387426.1, NP_435368.1, NP_385892.1, NP_386903.1, NP_386916.2, NP_386917.1

Subsystem: Glutamate metabolism